Trehalose biosynthesis in Spirodela intermedia

Class: Glycan biosynthesis. Proteins placed by automatic annotation (unreviewed entries).

Member: trehalose-phosphatase (EC 3.1.3.12). Genes: SI8410_02002929 (A0A7I8K3F7), SI8410_03003634 (A0A7I8K5F4), SI8410_08011679 (A0A7I8KTP2), SI8410_09012386 (A0A7I8KXB2), SI8410_18021501 (A0A7I8LL71)
  alpha,alpha-trehalose 6-phosphate + H2O = alpha,alpha-trehalose + phosphate [RHEA:23420]
